Organism: Phyllobacterium trifolii. Proteins placed by automatic annotation (unreviewed entries).

Member: preQ1 synthase (EC 1.7.1.13). Genes: queF (FHS21_002060, A0A839U4P1)
  7-aminomethyl-7-carbaguanine + 2 NADP(+) = 7-cyano-7-carbaguanine + 2 NADPH + 3 H(+) [RHEA:13409]
Member: tRNA-guanosine(34) preQ1 transglycosylase (EC 2.4.2.29). Genes: tgt (FHS21_000119, A0A839TYT0)
  7-aminomethyl-7-carbaguanine + guanosine(34) in tRNA = 7-aminomethyl-7-carbaguanosine(34) in tRNA + guanine [RHEA:24104]
Member: S-adenosylmethionine:tRNA ribosyltransferase-isomerase (EC 2.4.99.17). Genes: queA (FHS21_000120, A0A839TZX7)
  7-aminomethyl-7-carbaguanosine(34) in tRNA + S-adenosyl-L-methionine = epoxyqueuosine(34) in tRNA + adenine + L-methionine + 2 H(+) [RHEA:32155]
Member: epoxyqueuosine reductase (EC 1.17.99.6). Genes: queG (FHS21_004115, A0A839UCX1)
  epoxyqueuosine(34) in tRNA + AH2 = queuosine(34) in tRNA + A + H2O [RHEA:32159]

Pathway: tRNA-queuosine biosynthesis (trna modification) in Phyllobacterium trifolii.
